MapMan bin: DNA damage response > nucleotide excision repair (NER) > transcription-coupled nucleotide excision repair (TC-NER) > DNA repair protein (CSA)
Species: Helianthus annuus
Database: MapMan bin assignment (PLAZA 5.0)
Identifier: 14.6.2.1
Parent bin: DNA damage response > nucleotide excision repair (NER) > transcription-coupled nucleotide excision repair (TC-NER)

Genes assigned to this bin (1):
- HanXRQChr09g0266761
